Organism: Sequoiadendron giganteum
Source: MapMan bin assignment (PLAZA 5.0)

Genes assigned to this bin (1):
- SEGI_29184

MapMan bin: Protein biosynthesis > ribosome biogenesis > small ribosomal subunit (SSU) > SSU proteome > component RPS6
Identifier: 17.1.3.1.7
Parent bin: Protein biosynthesis > ribosome biogenesis > small ribosomal subunit (SSU) > SSU proteome
